MapMan bin: Solute transport > primary active transport > ABC superfamily > ABC2 family
Species: Allium sativum
Database: MapMan bin assignment (PLAZA 5.0)
Identifier: 24.1.3.2
Parent bin: Solute transport > primary active transport > ABC superfamily
Child terms with annotated genes: Solute transport > primary active transport > ABC superfamily > ABC2 family > subfamily ABCA transporter (5); Solute transport > primary active transport > ABC superfamily > ABC2 family > subfamily ABCG transporter (59)

Solute transport > primary active transport > ABC superfamily > ABC2 family > subfamily ABCA transporter (5):
Asa8G06047, Asa1G00515, Asa6G00789, Asa6G05521, Asa6G00790

Solute transport > primary active transport > ABC superfamily > ABC2 family > subfamily ABCG transporter (59):
Asa0G00179 Asa0G00736 Asa0G03062 Asa0G04917 Asa1G01981 Asa1G01982 Asa1G02233 Asa1G03220 Asa1G03221 Asa2G00373 Asa2G00734 Asa2G00746 Asa2G01001 Asa2G01852 Asa2G01853 Asa2G02698 Asa2G05506 Asa2G06308 Asa2G06353 Asa2G07027 Asa3G00129 Asa3G02006 Asa3G02008 Asa3G02725 Asa3G02958
Asa4G00407 Asa4G01936 Asa4G02701 Asa4G02836 Asa4G03885 Asa4G06559 Asa5G01871 Asa5G01873 Asa5G01874 Asa5G01875 Asa5G01878 Asa5G03062 Asa5G03090 Asa5G03619 Asa5G03620 Asa5G04605 Asa5G05640 Asa5G05734 Asa6G01604 Asa6G01797 Asa6G01801 Asa6G01802 Asa6G01806 Asa6G03148 Asa6G03886
Asa6G04090 Asa7G02363 Asa7G04369 Asa7G04370 Asa7G06792 Asa8G02754 Asa8G02926 Asa8G03592 Asa8G03714
